One subsystem of Hydrogenophaga_aromaticivorans_glc_nh3 (FreilichLab/Supplementary_methanogenesis), a genome-scale metabolic model of Hydrogenophaga aromaticivorans: 7 reactions and 4 genes.
The model file names no subsystems; reactions are grouped by the subsystem or pathway that their identifiers have in BiGG, VMH, KEGG or MetaCyc, so a group may be only a fragment of its pathway.

reaction | equation | compartment | EC | gene rule | PMID
salicylaldehyde:NAD+ oxidoreductase | Salicylaldehyde + NAD + H2O ⇌ 2 H+ + NADH + SALC | cytosol_0 | 1.2.1.-, 1.2.1.65 | fig_6666666_941697_peg_2154 | -
2 naphthylmethanol NAD plus oxidoreductase | (2-Naphthyl)methanol + NAD ⇌ H+ + NADH + 2-Naphthaldehyde | cytosol_0 | 1.1.1.1 | fig_6666666_941697_peg_2404 or fig_6666666_941697_peg_2941 or fig_6666666_941697_peg_1059 | -
rxn04737 | NAD + H2O + 2-Naphthaldehyde ⇌ 2 H+ + NADH + 2-Naphthoic acid | cytosol_0 | 1.2.1.- | fig_6666666_941697_peg_2154 | -
rxn04744 | 4-Hydroxymethylsalicylaldehyde + NAD + H2O ⇌ 2 H+ + NADH + 4-Hydroxymethylsalicylate | cytosol_0 | 1.2.1.- | fig_6666666_941697_peg_2154 | -
rxn04723 | 3-Methylsalicylaldehyde + NAD + H2O ⇌ 2 H+ + NADH + 3-Methylsalicylate | cytosol_0 | 1.2.1.- | fig_6666666_941697_peg_2154 | -
1 hydroxymethylnaphthalene NAD plus oxidoreductase | 1-Naphthalenemethanol + NAD ⇌ 1-Naphthaldehyde + H+ + NADH | cytosol_0 | 1.1.1.1 | fig_6666666_941697_peg_2404 or fig_6666666_941697_peg_2941 or fig_6666666_941697_peg_1059 | -
rxn04727 | 1-Naphthaldehyde + NAD + H2O ⇌ 1-Naphthoic acid + 2 H+ + NADH | cytosol_0 | 1.2.1.- | fig_6666666_941697_peg_2154 | -

Subsystem: Naphthalene degradation